Organism: Paraburkholderia dinghuensis. Proteins placed by automatic annotation (unreviewed entries).

Sub-pathway: IMP from 5-formamido-1-(5-phospho-D-ribosyl)imidazole-4-carboxamide
Step 1 of 1: IMP cyclohydrolase (EC 3.5.4.10); phosphoribosylaminoimidazolecarboxamide formyltransferase (EC 2.1.2.3). Genes: purH (D1Y85_24450, A0A3N6MW99)
  IMP + H2O = 5-formamido-1-(5-phospho-D-ribosyl)imidazole-4-carboxamide [RHEA:18445]
  (6R)-10-formyltetrahydrofolate + 5-amino-1-(5-phospho-beta-D-ribosyl)imidazole-4-carboxamide = 5-formamido-1-(5-phospho-D-ribosyl)imidazole-4-carboxamide + (6S)-5,6,7,8-tetrahydrofolate [RHEA:22192]

Sub-pathway: N(1)-(5-phospho-D-ribosyl)glycinamide from 5-phospho-alpha-D-ribose 1-diphosphate
Step 1 of 2: amidophosphoribosyltransferase (EC 2.4.2.14). Genes: purF (D1Y85_13605, A0A3N6Q0F4)
  5-phospho-beta-D-ribosylamine + L-glutamate + diphosphate = 5-phospho-alpha-D-ribose 1-diphosphate + L-glutamine + H2O [RHEA:14905]
Step 2 of 2: phosphoribosylamine--glycine ligase (EC 6.3.4.13). Genes: purD (D1Y85_05985, A0A3N6Q7Q0)
  5-phospho-beta-D-ribosylamine + glycine + ATP = N(1)-(5-phospho-beta-D-ribosyl)glycinamide + ADP + phosphate + H(+) [RHEA:17453]

Sub-pathway: N(2)-formyl-N(1)-(5-phospho-D-ribosyl)glycinamide from N(1)-(5-phospho-D-ribosyl)glycinamide (10-formyl THF route)
Step 1 of 1: phosphoribosylglycinamide formyltransferase 1 (EC 2.1.2.2). Genes: purN (D1Y85_01645, A0A3N6N5H6)
  N(1)-(5-phospho-beta-D-ribosyl)glycinamide + (6R)-10-formyltetrahydrofolate = N(2)-formyl-N(1)-(5-phospho-beta-D-ribosyl)glycinamide + (6S)-5,6,7,8-tetrahydrofolate + H(+) [RHEA:15053]

Sub-pathway: N(2)-formyl-N(1)-(5-phospho-D-ribosyl)glycinamide from N(1)-(5-phospho-D-ribosyl)glycinamide (formate route)
Step 1 of 1: phosphoribosylglycinamide formyltransferase 2 (EC 6.3.1.21). Genes: purT (D1Y85_05890, A0A3N6MXM6)
  N(1)-(5-phospho-beta-D-ribosyl)glycinamide + formate + ATP = N(2)-formyl-N(1)-(5-phospho-beta-D-ribosyl)glycinamide + ADP + phosphate + H(+) [RHEA:24829]

Sub-pathway: 5-amino-1-(5-phospho-D-ribosyl)imidazole from N(2)-formyl-N(1)-(5-phospho-D-ribosyl)glycinamide
Step 1 of 2: phosphoribosylformylglycinamidine synthase (EC 6.3.5.3). Genes: purL (D1Y85_08145, A0A3N6MTQ2)
  N(2)-formyl-N(1)-(5-phospho-beta-D-ribosyl)glycinamide + L-glutamine + ATP + H2O = 2-formamido-N(1)-(5-O-phospho-beta-D-ribosyl)acetamidine + L-glutamate + ADP + phosphate + H(+) [RHEA:17129]
Step 2 of 2: phosphoribosylformylglycinamidine cyclo-ligase (EC 6.3.3.1). Genes: purM (D1Y85_19105, A0A3N6MK92)
  2-formamido-N(1)-(5-O-phospho-beta-D-ribosyl)acetamidine + ATP = 5-amino-1-(5-phospho-beta-D-ribosyl)imidazole + ADP + phosphate + H(+) [RHEA:23032]

Sub-pathway: 5-amino-1-(5-phospho-D-ribosyl)imidazole-4-carboxylate from 5-amino-1-(5-phospho-D-ribosyl)imidazole (N5-CAIR route)
Step 1 of 2: 5-(carboxyamino)imidazole ribonucleotide synthase (EC 6.3.4.18). Genes: purK (D1Y85_02415, A0A3N6N1T9)
  5-amino-1-(5-phospho-beta-D-ribosyl)imidazole + hydrogencarbonate + ATP = 5-carboxyamino-1-(5-phospho-D-ribosyl)imidazole + ADP + phosphate + 2 H(+) [RHEA:19317]
Step 2 of 2: 5-(carboxyamino)imidazole ribonucleotide mutase (EC 5.4.99.18). Genes: purE (D1Y85_02420, A0A3N6Q484)
  5-carboxyamino-1-(5-phospho-D-ribosyl)imidazole + H(+) = 5-amino-1-(5-phospho-D-ribosyl)imidazole-4-carboxylate [RHEA:13193]

Sub-pathway: 5-amino-1-(5-phospho-D-ribosyl)imidazole-4-carboxamide from 5-amino-1-(5-phospho-D-ribosyl)imidazole-4-carboxylate
Step 1 of 2: phosphoribosylaminoimidazolesuccinocarboxamide synthase (EC 6.3.2.6). Genes: purC (D1Y85_02425, A0A3N6NEX9)
  5-amino-1-(5-phospho-D-ribosyl)imidazole-4-carboxylate + L-aspartate + ATP = (2S)-2-[5-amino-1-(5-phospho-beta-D-ribosyl)imidazole-4-carboxamido]succinate + ADP + phosphate + 2 H(+) [RHEA:22628]
Step 2 of 2: adenylosuccinate lyase (EC 4.3.2.2). Genes: D1Y85_24595 (A0A3N6MD66)
  (2S)-2-[5-amino-1-(5-phospho-beta-D-ribosyl)imidazole-4-carboxamido]succinate = 5-amino-1-(5-phospho-beta-D-ribosyl)imidazole-4-carboxamide + fumarate [RHEA:23920]
  N(6)-(1,2-dicarboxyethyl)-AMP = fumarate + AMP [RHEA:16853]

Sub-pathway: formate from 10-formyl-5,6,7,8-tetrahydrofolate
Step 1 of 1: formyltetrahydrofolate deformylase (EC 3.5.1.10). Genes: purU (D1Y85_16955, A0A3N6MM74)
  (6R)-10-formyltetrahydrofolate + H2O = (6S)-5,6,7,8-tetrahydrofolate + formate + H(+) [RHEA:19833]

Pathway: IMP biosynthesis via de novo pathway (purine metabolism) in Paraburkholderia dinghuensis.
